# Pyrimidine metabolism - Paracoccus homiensis
KEGG pathway phoi00240
Organism: Paracoccus homiensis (Prokaryotes > Bacteria > Alphaproteobacteria > Paracoccus)
Genes are placed on KEGG's reference pathway by orthology. The organism may not use every step.
Only part of this genome's gene assignments is listed here.
Class: Metabolism > Nucleotide metabolism

[Pyrimidine degradation, uracil => beta-alanine, thymine => 3-aminoisobutanoate (module M00046, complete in this genome)]
(1) Uracil <=> 5,6-Dihydrouracil. 5,6-Dihydrouracil + NAD+ <=> Uracil + NADH + H+ (R00977, EC 1.3.1.1). Catalysed by dihydropyrimidine dehydrogenase (NAD+) subunit PreA: preA (ACLISE_06285).
(2) 5,6-Dihydrouracil <=> 3-Ureidopropionate. 5,6-Dihydrouracil + H2O <=> 3-Ureidopropionate (R02269, EC 3.5.2.2). Catalysed by dihydropyrimidinase: hydA (ACLISE_06335).
(3) 3-Ureidopropionate => beta-Alanine. Reaction R00905.
(4) New starting compound: Thymine <=> (R)-5,6-Dihydrothymine. (R)-5,6-Dihydrothymine + NAD+ <=> Thymine + NADH + H+ (R11026, EC 1.3.1.1). Catalysed by dihydropyrimidine dehydrogenase (NAD+) subunit PreA: preA.
(5) (R)-5,6-Dihydrothymine <=> (R)-3-Ureidoisobutyrate. (R)-5,6-Dihydrothymine + H2O <=> (R)-3-Ureidoisobutyrate (R03055, EC 3.5.2.2). Catalysed by dihydropyrimidinase: hydA.
(6) (R)-3-Ureidoisobutyrate => (R)-3-Amino-2-methylpropanoate. Reaction R04666.

[Pyrimidine deoxyribonucleotide biosynthesis, UDP => dTTP (module M00938, partly present)]
(1) UDP => dUDP. Reaction R02018.
(2) dUDP <=> dUTP. ATP + dUDP <=> ADP + dUTP (R02331, EC 2.7.4.6). Catalysed by nucleoside-diphosphate kinase: ndk (ACLISE_01335).
(3) dUTP => dUMP. dUTP + H2O <=> dUMP + Diphosphate (R02100, EC 3.6.1.23). Catalysed by dUTP diphosphatase: dut (ACLISE_08770).
(4) dUMP => dTMP. 5,10-Methylenetetrahydrofolate + dUMP + NADPH + H+ <=> Tetrahydrofolate + dTMP + NADP+ (R06613, EC 2.1.1.148). Catalysed by thymidylate synthase (FAD): thyX (ACLISE_07760).
(5) dTMP => dTDP. ATP + dTMP <=> ADP + dTDP (R02094, EC 2.7.4.9). Catalysed by dTMP kinase: ACLISE_15990.
(6) dTDP <=> dTTP. ATP + dTDP <=> ADP + dTTP (R02093, EC 2.7.4.6). Catalysed by nucleoside-diphosphate kinase: ndk.

[Pyrimidine ribonucleotide biosynthesis, UMP => UDP/UTP,CDP/CTP (module M00052, partly present)]
(1) UMP <=> UDP. ATP + UMP <=> ADP + UDP (R00158, EC 2.7.4.22). Catalysed by uridylate kinase: pyrH (ACLISE_07240).
(2) UDP <=> UTP. ATP + UDP <=> ADP + UTP (R00156, EC 2.7.4.6). Catalysed by nucleoside-diphosphate kinase: ndk.
(3) UTP => CTP. Reaction R00571 or R00573.
(4) CTP <=> CDP. ATP + CDP <=> ADP + CTP (R00570, EC 2.7.4.6). Catalysed by nucleoside-diphosphate kinase: ndk.

[Further reactions]
L-Glutamine => Carbamoyl phosphate. 2 ATP + L-Glutamine + HCO3- + H2O <=> 2 ADP + Orthophosphate + L-Glutamate + Carbamoyl phosphate (R00575, EC 6.3.5.5). Catalysed by carbamoyl-phosphate synthase large subunit: carB (ACLISE_12020); carbamoyl-phosphate synthase small subunit: carA (ACLISE_02105).
N-Carbamoyl-L-aspartate <=> (S)-Dihydroorotate. (S)-Dihydroorotate + H2O <=> N-Carbamoyl-L-aspartate (R01993, EC 3.5.2.3). Catalysed by dihydroorotase: pyrC (ACLISE_00970), pyrC (ACLISE_04790).
Orotidine 5'-phosphate => UMP. Orotidine 5'-phosphate <=> UMP + CO2 (R00965, EC 4.1.1.23). Catalysed by orotidine-5'-phosphate decarboxylase: pyrF (ACLISE_02370).
Uracil => UMP. UMP + Diphosphate <=> Uracil + 5-Phospho-alpha-D-ribose 1-diphosphate (R00966, EC 2.4.2.9). Catalysed by uracil phosphoribosyltransferase: upp (ACLISE_10065).
UMP => Uridine. UMP + H2O <=> Uridine + Orthophosphate (R00963, EC 3.1.3.5). Catalysed by 5'/3'-nucleotidase: surE (ACLISE_05005).
Uracil <=> Pseudouridine 5'-phosphate. Uracil + D-Ribose 5-phosphate <=> Pseudouridine 5'-phosphate + H2O (R01055, EC 4.2.1.70). Catalysed by pseudouridylate synthase: ACLISE_05220.
dUMP => dUDP. ATP + dUMP <=> ADP + dUDP (R02098, EC 2.7.4.9). Catalysed by dTMP kinase: ACLISE_15990.
dUMP => Deoxyuridine. dUMP + H2O <=> Deoxyuridine + Orthophosphate (R02102, EC 3.1.3.5). Catalysed by 5'/3'-nucleotidase: surE.
dTMP => Thymidine. dTMP + H2O <=> Thymidine + Orthophosphate (R01569, EC 3.1.3.5). Catalysed by 5'/3'-nucleotidase: surE.
dTTP => dTMP. dTTP + H2O <=> dTMP + Diphosphate (R11323, EC 3.6.1.9). Catalysed by nucleoside triphosphate diphosphatase: mazG (ACLISE_04215).
UTP => UMP. UTP + H2O <=> UMP + Diphosphate (R00662, EC 3.6.1.9). Catalysed by nucleoside triphosphate diphosphatase: mazG.
CTP => CMP. CTP + H2O <=> CMP + Diphosphate (R00515, EC 3.6.1.9). Catalysed by nucleoside triphosphate diphosphatase: mazG.
CMP => Cytidine. CMP + H2O <=> Cytidine + Orthophosphate (R00511, EC 3.1.3.5). Catalysed by 5'/3'-nucleotidase: surE.
dCDP <=> dCTP. ATP + dCDP <=> ADP + dCTP (R02326, EC 2.7.4.6). Catalysed by nucleoside-diphosphate kinase: ndk.
dCMP => Deoxycytidine. dCMP + H2O <=> Deoxycytidine + Orthophosphate (R01664, EC 3.1.3.5). Catalysed by 5'/3'-nucleotidase: surE.
2'-Deoxy-5-hydroxymethylcytidine-5'-diphosphate => 2'-Deoxy-5-hydroxymethylcytidine-5'-triphosphate. 2'-Deoxy-5-hydroxymethylcytidine-5'-diphosphate + ATP <=> 2'-Deoxy-5-hydroxymethylcytidine-5'-triphosphate + ADP (R00139, EC 2.7.4.6). Catalysed by nucleoside-diphosphate kinase: ndk.
3'-UMP => Uridine. 3'-UMP + H2O <=> Uridine + Orthophosphate (R01877, EC 3.1.3.6). Catalysed by 5'/3'-nucleotidase: surE.
3'-CMP => Cytidine. 3'-CMP + H2O <=> Cytidine + Orthophosphate (R02370, EC 3.1.3.6). Catalysed by 5'/3'-nucleotidase: surE.

[Modules complete in this genome]
Pyrimidine degradation, uracil => beta-alanine, thymine => 3-aminoisobutanoate (M00046)
